Gut microbiome atlas model msp_0860: Inositol phosphate metabolism
Organism: unclassified Intestinibacter (metagenomic species pangenome msp_0860)
4 reactions.
The model file names no subsystems; reactions are grouped by the subsystem or pathway that their identifiers have in BiGG, VMH, KEGG or MetaCyc, so a group may be only a fragment of its pathway.

1. myo-Inositol 4-phosphate phosphahydrolase, EC 3.1.3.25
   H2O + Inositol 4-phosphate => Phosphate + H+ + L-Inositol  (cytosol)

2. myo-Inositol-hexakisphosphate 3-phosphohydrolase, EC 3.1.3.8, 3.1.3.62
   H2O + Phytate => Phosphate + H+ + Inositol 1,2,4,5,6-pentakisphosphate  (cytosol)

3. 1-Phosphatidyl-D-myo-inositol inositolphosphohydrolase, EC 3.1.4.3, 4.6.1.13
   H2O + 1-Phosphatidyl-myo-inositol => Inositol 1-phosphate + 1,2-Diacyl-sn-glycerol  (cytosol)

4. myo-Inositol 1-phosphate phosphahydrolase, EC 3.1.3.25
   H2O + Inositol 1-phosphate => Phosphate + H+ + L-Inositol  (cytosol)